Organism: Trifolium pratense
Source: MapMan bin assignment (PLAZA 5.0)

P-coumaroyl-CoA biosynthesis (15):
TPR.G10728, TPR.G11622, TPR.G11822, TPR.G16033, TPR.G16058, TPR.G16065, TPR.G18297, TPR.G1967, TPR.G24397, TPR.G35217, TPR.G35895, TPR.G37908, TPR.G38784, TPR.G5424, TPR.G9372

Flavonoid biosynthesis (47):
TPR.G10095, TPR.G10384, TPR.G10424, TPR.G11995, TPR.G13141, TPR.G13929, TPR.G14726, TPR.G15314, TPR.G16134, TPR.G18698, TPR.G19583, TPR.G19883, TPR.G19927, TPR.G20181, TPR.G2040, TPR.G21989, TPR.G2350, TPR.G23883, TPR.G24190, TPR.G24774, TPR.G25259, TPR.G26880, TPR.G27513, TPR.G30361, TPR.G30975,
TPR.G31145, TPR.G33388, TPR.G34613, TPR.G35920, TPR.G35923, TPR.G35924, TPR.G37920, TPR.G37937, TPR.G37985, TPR.G37986, TPR.G37991, TPR.G38014, TPR.G38524, TPR.G39926, TPR.G5281, TPR.G5494, TPR.G5502, TPR.G5630, TPR.G8180, TPR.G8503, TPR.G9497, TPR.G9707

Coumarin biosynthesis (1):
TPR.G11680

MapMan bin: Secondary metabolism > phenolics
Identifier: 9.2
Parent bin: Secondary metabolism
Child terms with annotated genes: Secondary metabolism > phenolics > p-coumaroyl-CoA biosynthesis (15); Secondary metabolism > phenolics > flavonoid biosynthesis (47); Secondary metabolism > phenolics > coumarin biosynthesis (1)
